L-phenylalanine biosynthesis in Rhamnella rubrinervis

Class: Amino-acid biosynthesis. Proteins placed by automatic annotation (unreviewed entries).

Sub-pathway: L-phenylalanine from L-arogenate
Step 1 of 1: arogenate dehydratase (EC 4.2.1.91). Genes: FNV43_RR05802 (A0A8K0HM84), FNV43_RR05508 (A0A8K0MRN6)
  L-arogenate + H(+) = L-phenylalanine + CO2 + H2O [RHEA:12536]

Sub-pathway: phenylpyruvate from prephenate
Step 1 of 1: prephenate dehydratase (EC 4.2.1.51); arogenate dehydratase (EC 4.2.1.91). Genes: FNV43_RR07826 (A0A8K0MNC9)
  prephenate + H(+) = 3-phenylpyruvate + CO2 + H2O [RHEA:21648]
  L-arogenate + H(+) = L-phenylalanine + CO2 + H2O [RHEA:12536]
